# Chit1
Organism: Rattus norvegicus (translated from human by orthology)
Evidence: text mining, prediction, high-throughput screens or automatic expansion of pathway diagrams; not curated as such by hand
Identifier: A0S5V8

Text-mined or predicted regulation:
- Transcription factors without a cited paper, each regulates transcription of Chit1: A0A8I5ZMQ8, Hnf4a [HOCOMOCO, JASPAR, PAZAR, DoRothEA confidence C]; A6IHA5, Bach2, Zc3h8 [ReMap, DoRothEA confidence D]; Egr1, Esr1, Ets1, Foxa1, Gata3, Prdm14, Tfap2c [PAZAR, DoRothEA confidence D]